Organism: Parabacteroides chinchillae. Proteins placed by automatic annotation (unreviewed entries).

Sub-pathway: thiamine phosphate from 4-amino-2-methyl-5-diphosphomethylpyrimidine and 4-methyl-5-(2-phosphoethyl)-thiazole
Step 1 of 1: thiamine phosphate synthase (EC 2.5.1.3). Genes: thiE (SAMN05444001_102180, A0A8G2F439)
  2-(2-carboxy-4-methylthiazol-5-yl)ethyl phosphate + 4-amino-2-methyl-5-(diphosphooxymethyl)pyrimidine + 2 H(+) = thiamine phosphate + CO2 + diphosphate [RHEA:47848]
  4-methyl-5-(2-phosphooxyethyl)-thiazole + 4-amino-2-methyl-5-(diphosphooxymethyl)pyrimidine + H(+) = thiamine phosphate + diphosphate [RHEA:22328]
  2-[(2R,5Z)-2-carboxy-4-methylthiazol-5(2H)-ylidene]ethyl phosphate + 4-amino-2-methyl-5-(diphosphooxymethyl)pyrimidine + 2 H(+) = thiamine phosphate + CO2 + diphosphate [RHEA:47844]

Sub-pathway: thiamine diphosphate from thiamine phosphate
Step 1 of 1: thiamine-phosphate kinase (EC 2.7.4.16). Genes: thiL (SAMN05444001_10436, A0A8G2BUY9)
  thiamine phosphate + ATP = thiamine diphosphate + ADP [RHEA:15913]

Not placed at a step:
Member: phosphomethylpyrimidine synthase (EC 4.1.99.17). Genes: thiC (SAMN05444001_102181, A0A8G2F1U8)
  5-amino-1-(5-phospho-beta-D-ribosyl)imidazole + S-adenosyl-L-methionine = 4-amino-2-methyl-5-(phosphooxymethyl)pyrimidine + CO + 5'-deoxyadenosine + formate + L-methionine + 3 H(+) [RHEA:24840]
Member: sulfide-dependent adenosine diphosphate thiazole synthase (EC 2.4.2.59). Genes: thi4 (SAMN05444001_10123, A0A8G2BTG3)
  hydrogen sulfide + glycine + NAD(+) = ADP-5-ethyl-4-methylthiazole-2-carboxylate + nicotinamide + 3 H2O + H(+) [RHEA:55704]

Pathway: thiamine diphosphate biosynthesis (cofactor biosynthesis) in Parabacteroides chinchillae.
